MapMan bin: Redox homeostasis > tocopherol biosynthesis > tyrosine aminotransferase
Species: Solanum tuberosum
Database: MapMan bin assignment (PLAZA 5.0)
Identifier: 10.6.1
Parent bin: Redox homeostasis > tocopherol biosynthesis

Genes assigned to this bin (1):
- LOC102590152 (probable aminotransferase TAT2)
